Amino sugar and nucleotide sugar metabolism in unclassified Prevotella (metagenomic species pangenome msp_1174)
Subsystem of Gut microbiome atlas model msp_1174, a genome-scale metabolic model of unclassified Prevotella (metagenomic species pangenome msp_1174). It holds 14 reactions.
The model file names no subsystems; reactions are grouped by the subsystem or pathway that their identifiers have in BiGG, VMH, KEGG or MetaCyc, so a group may be only a fragment of its pathway.

1. Hexosaminidase, EC 3.2.1.52
   H2O + Chitobiose -> 2 N-Acetyl-D-glucosamine  (cytosol)

2. CTP:N-acylneuraminate cytidylyltransferase, EC 2.7.7.43
   CTP + Neu5Ac -> PPi + CMP-N-acetylneuraminate  (cytosol)

3. D-Glucosamine 1-phosphate 1,6-phosphomutase, EC 5.4.2.10, 5.4.2.2
   D-Glucosamine1-phosphate <-> D-Glucosamine phosphate  (cytosol)

4. Acetyl-CoA:D-glucosamine-6-phosphate N-acetyltransferase, EC 2.3.1.4
   Acetyl-CoA + D-Glucosamine phosphate -> CoA + H+ + N-Acetyl-D-glucosamine 6-phosphate  (cytosol)

5. N-Acetyl-D-glucosamine-6-phosphate amidohydrolase, EC 3.5.1.25
   H2O + N-Acetyl-D-glucosamine 6-phosphate -> Acetate + D-Glucosamine phosphate  (cytosol)

6. CTP:N-acylneuraminate cytidylyltransferase, EC 2.7.7.43
   CTP + NeuNGc -> PPi + CMP-NeuNGc  (cytosol)

7. Acetyl-CoA:D-glucosamine-1-phosphate N-acetyltransferase, EC 2.3.1.157, 2.3.1.4
   Acetyl-CoA + D-Glucosamine1-phosphate -> CoA + H+ + N-Acetyl-D-glucosamine1-phosphate  (cytosol)

8. UTP:N-acetyl-alpha-D-glucosamine-1-phosphate uridylyltransferase, EC 2.7.7.23
   UTP + N-Acetyl-D-glucosamine1-phosphate <-> PPi + UDP-N-acetylglucosamine  (cytosol)

9. UDP-N-acetyl-D-glucosamine 2-epimerase, EC 5.1.3.14
   UDP-N-acetylglucosamine <-> UDP-N-acetyl-D-mannosamine  (cytosol)

10. rxn01953, EC 3.1.4.-, 5.1.3.14
   H2O + UDP-N-acetyl-D-mannosamine -> UDP + N-Acetyl-D-mannosamine  (cytosol)

11. Phosphoenolpyruvate:UDP-N-acetyl-D-glucosamine, EC 2.5.1.7
   UDP-N-acetylglucosamine + Phosphoenolpyruvate <-> Phosphate + H+ + UDP-N-acetylglucosamine enolpyruvate  (cytosol)

12. UDP-N-acetylmuramate:NADP+ oxidoreductase, EC 1.1.1.158
   NADH + H+ + UDP-N-acetylglucosamine enolpyruvate -> NAD + UDP-MurNAc  (cytosol)

13. UDP-N-acetylmuramate:NADP+ oxidoreductase, EC 1.1.1.158
   NADPH + H+ + UDP-N-acetylglucosamine enolpyruvate -> NADP + UDP-MurNAc  (cytosol)

14. rxn07476, EC 2.7.8.-
   Undecaprenylphosphate + UDP-L-Ara4FN <-> UDP + Undecaprenyl phosphate alpha-L-Ara4FN  (cytosol)